Glycosylphosphatidylinositol (GPI)-anchor biosynthesis - Bucephala clangula (common goldeneye)
KEGG pathway bcla00563
Organism: Bucephala clangula (common goldeneye) (Eukaryotes > Animals > Birds > Anseriformes)
Genes are placed on KEGG's reference pathway by orthology. The organism may not use every step.
Only part of this genome's gene assignments is listed here.
Class: Metabolism > Glycan biosynthesis and metabolism

Cell surface proteins can be attached to the cell membrane via the glycolipid structure called glycosylphosphatidylinositol (GPI) anchor. Hundreds of GPI-anchored proteins have been identified in many eukaryotes ranging from protozoa and fungi to mammals. All protein-linked GPI anchors share a common core structure, characterized by the substructure Man (a1-4) GlcN (a1-6) myo-inositol-1P-lipid. Biosynthesis of GPI anchors proceeds in three stages: (i) preassembly of a GPI precursor in the ER membrane, (ii) attachment of the GPI to the C-terminus of a newly synthesized protein in the lumen of the ER, and (iii) lipid remodeling and/or carbohydrate side-chain modifications in the ER and the Golgi. Defects of GPI anchor biosynthesis gene result in a genetic disorder, paroxysmal nocturnal hemoglobinuria.

GPI-anchor remodeling (module M00983, complete in this genome)
1. C22970 => C22971. Reaction R13398.
2. C22971 => C22963. C22971 + H2O <=> C22963 + Ethanolamine phosphate (R13399, EC 3.1.-.-). Catalysed by ethanolamine phosphate phosphodiesterase: MPPE1 (308440858).
3. C22963 => C22964. C22963 + H2O <=> C22964 + Unsaturated fatty acid (R13394, EC 3.1.1.-). Catalysed by post-GPI attachment to proteins factor 3: PGAP3 (308453020).
4. C22964 => C22965. Reaction R13396.

Further reactions
  1-Phosphatidyl-D-myo-inositol => (GlcNAc)1 (Ino-P)1. UDP-N-acetyl-D-glucosamine + 1-Phosphatidyl-D-myo-inositol <=> UDP + G00143 (R05916, EC 2.4.1.198). Catalysed by phosphatidylinositol N-acetylglucosaminyltransferase subunit A: PIGA (308449976); phosphatidylinositol N-acetylglucosaminyltransferase subunit H: PIGH (308444418); phosphatidylinositol N-acetylglucosaminyltransferase subunit C: PIGC (308446561); phosphatidylinositol N-acetylglucosaminyltransferase subunit Q: PIGQ (308449789); dolichol phosphate-mannose biosynthesis regulatory protein: DPM2 (308451139).
  (GlcNAc)1 (Ino-P)1 => (GlcN)1 (Ino-P)1. G00143 + H2O <=> G00144 + Acetate (R05917, EC 3.5.1.89). Catalysed by N-acetylglucosaminylphosphatidylinositol deacetylase: PIGL (308451692).
  (GlcN)1 (Ino(acyl)-P)1 => (GlcN)1 (Ino(acyl)-P)1 (Man)1. Dolichyl phosphate D-mannose + G00145 <=> Dolichyl phosphate + G00146 (R05919, EC 2.4.1.-). Catalysed by GPI mannosyltransferase 1 subunit X: PIGX (308447016).
  (GlcN)1 (Ino(acyl)-P)1 (Man)1 <=> (GlcN)1 (Ino(acyl)-P)1 (Man)2. G00146 + Dolichyl phosphate D-mannose <=> G13128 + Dolichyl phosphate (R12350, EC 2.4.1.-). Catalysed by GPI mannosyltransferase 2: PIGV (308452541).
  (GlcN)1 (Ino(acyl)-P)1 (Man)2 <=> (GlcN)1 (Ino(acyl)-P)1 (Man)2 (EtN)1 (P)1. G13128 + Phosphatidylethanolamine <=> G00148 + 1,2-Diacyl-sn-glycerol (R12351, EC 2.7.-.-). Catalysed by GPI ethanolamine phosphate transferase 1: PIGN (308440869).
  (GlcN)1 (Ino(acyl)-P)1 (Man)2 (EtN)1 (P)1 => (GlcN)1 (Ino(acyl)-P)1 (Man)3 (EtN)1 (P)1. Dolichyl phosphate D-mannose + G00148 <=> Dolichyl phosphate + G00149 (R05922, EC 2.4.1.-). Catalysed by GPI mannosyltransferase 3: PIGB (308448151).
  (GlcN)1 (Ino(acyl)-P)1 (Man)3 (EtN)1 (P)1 => (GlcN)1 (Ino(acyl)-P)1 (Man)3 (EtN)2 (P)2. Phosphatidylethanolamine + G00149 <=> 1,2-Diacyl-sn-glycerol + G13044 (R08107, EC 2.7.-.-). Catalysed by GPI ethanolamine phosphate transferase 2/3 subunit F: PIGF (308457235).
  (GlcN)1 (Ino(acyl)-P)1 (Man)3 (EtN)2 (P)2 => (GlcN)1 (Ino(acyl)-P)1 (Man)3 (EtN)3 (P)3. Phosphatidylethanolamine + G13044 <=> 1,2-Diacyl-sn-glycerol + G13152 (R12702, EC 2.7.-.-). Catalysed by GPI ethanolamine phosphate transferase 2/3 subunit F: PIGF.
  Dolichyl phosphate D-mannose + (GlcN)1 (Ino(acyl)-P)1 (Man)3 (EtN)1 (P)1 => (GlcN)1 (Ino(acyl)-P)1 (Man)4 (EtN)1 (P)1. Dolichyl phosphate D-mannose + G00149 <=> Dolichyl phosphate + G00140 (R07129, EC 2.4.1.-). Catalysed by GPI mannosyltransferase 4: PIGZ (308447095).
  (GlcN)1 (Ino(acyl)-P)1 (Man)4 (EtN)1 (P)1 + Phosphatidylethanolamine => (GlcN)1 (Ino(acyl)-P)1 (Man)4 (EtN)2 (P)2. Phosphatidylethanolamine + G00140 <=> 1,2-Diacyl-sn-glycerol + G00141 (R05923, EC 2.7.-.-). Catalysed by GPI ethanolamine phosphate transferase 2/3 subunit F: PIGF.
  (GlcN)1 (Ino(acyl)-P)1 (Man)4 (EtN)2 (P)2 + Phosphatidylethanolamine => (GlcN)1 (Ino(acyl)-P)1 (Man)4 (EtN)3 (P)3. Phosphatidylethanolamine + G00141 <=> 1,2-Diacyl-sn-glycerol + G00151 (R05924, EC 2.7.-.-). Catalysed by GPI ethanolamine phosphate transferase 2/3 subunit F: PIGF.
  C22966 => C22967. C22966 + H2O <=> C22967 + Unsaturated fatty acid (R13395, EC 3.1.1.-). Catalysed by post-GPI attachment to proteins factor 3: PGAP3.
  (GlcN)1 (Man)3 (EtN)2 (P)2 (protein)1 (Ino-P)1 => (GalNAc)1 (GlcN)1 (Man)3 (EtN)2 (P)2 (protein)1 (Ino-P)1. UDP-N-acetyl-D-galactosamine + G13046 <=> UDP + G13350 (R13390). Catalysed by post-GPI attachment to proteins factor 4: PGAP4 (308455425).

Other genes on the map
  GPAA1 (308441201): GPI-anchor transamidase subunit GAA1 [K05289]
  PIGK (308446436): GPI-anchor transamidase subunit K [K05290]
  PIGS (308451657): GPI-anchor transamidase subunit S [K05291]
  PIGT (308449973): GPI-anchor transamidase subunit T [K05292]

Modules complete in this genome
  GPI-anchor remodeling (M00983)
